Polypeptide chain elongation in Serratia symbiotica str. Tucson

Class: Protein biosynthesis. Proteins placed by automatic annotation (unreviewed entries).

Other members. Genes: efp (SSYM_1497, E9CMF8)
